EMBL GEMs Chromohalobacter japonicus CJ: Transport
Organism: Chromohalobacter japonicus CJ
75 reactions and 79 genes.
The model file names no subsystems; reactions are grouped by the subsystem or pathway that their identifiers have in BiGG, VMH, KEGG or MetaCyc, so a group may be only a fragment of its pathway.

1. 2 Phosphoglycolate transport inout via proton symport
   H+ [extracellular space] + 2-Phosphoglycolate [extracellular space] <-> 2-Phosphoglycolate [cytosol] + H+ [cytosol]

2. 4-hydroxy-L-threonine transport
   4-Hydroxy-L-threonine [extracellular space] <-> 4-Hydroxy-L-threonine [periplasm]
   Genes: WP_040242454.1

3. Acetoin transport via ABC system
   ATP [cytosol] + H2O [cytosol] + R Acetoin [extracellular space] -> ADP [cytosol] + H+ [cytosol] + Phosphate [cytosol] + R Acetoin [cytosol]

4. Adenosine transport in via proton symport
   Adenosine [extracellular space] + H+ [extracellular space] -> Adenosine [cytosol] + H+ [cytosol]
   Genes: WP_040240570.1

5. L-arabinose transport via ABC system, EC 3.6.3.17
   ATP [cytosol] + H2O [cytosol] + L-Arabinose [extracellular space] -> ADP [cytosol] + L-Arabinose [cytosol] + H+ [cytosol] + Phosphate [cytosol]
   Genes: WP_040244297.1 and WP_040244298.1 and WP_082021383.1

6. L-arabinose transport via proton symport
   L-Arabinose [extracellular space] + H+ [extracellular space] <-> L-Arabinose [cytosol] + H+ [cytosol]
   Genes: WP_040239218.1 or WP_082021374.1

7. ARB Dabc
   ATP [cytosol] + H2O [cytosol] + D Arabinose [extracellular space] -> ADP [cytosol] + H+ [cytosol] + Phosphate [cytosol] + D Arabinose [cytosol]

8. L asparagine reversible transport via proton symport
   L-Asparagine [extracellular space] + H+ [extracellular space] <-> L-Asparagine [cytosol] + H+ [cytosol]

9. L aspartate reversible transport via proton symport
   L-Aspartate [extracellular space] + H+ [extracellular space] <-> L-Aspartate [cytosol] + H+ [cytosol]
   Genes: WP_052445159.1

10. Cadminum transport out via antiport
   Cadmium [cytosol] + H+ [extracellular space] + Potassium [extracellular space] -> H+ [cytosol] + Potassium [cytosol] + Cadmium [extracellular space]

11. Choline transport via ABC system
   ATP [cytosol] + H2O [cytosol] + Choline [extracellular space] -> ADP [cytosol] + Choline [cytosol] + H+ [cytosol] + Phosphate [cytosol]
   Genes: WP_040243037.1 and WP_040243039.1 and WP_052445050.1 and WP_052445051.1

12. L-carnitine transport via ABC system
   ATP [cytosol] + H2O [cytosol] + L-Carnitine [extracellular space] -> ADP [cytosol] + L-Carnitine [cytosol] + H+ [cytosol] + Phosphate [cytosol]

13. Chromate transport out via proton antiport
   H+ [extracellular space] + Chromate [cytosol] -> H+ [cytosol] + Chromate [extracellular space]
   Genes: WP_040244987.1 or WP_040244989.1

14. Cytosine transport in via proton symport
   Cytosine [extracellular space] + H+ [extracellular space] -> Cytosine [cytosol] + H+ [cytosol]
   Genes: WP_040242928.1

15. Cytidine transport in via proton symport
   Cytidine [extracellular space] + H+ [extracellular space] -> Cytidine [cytosol] + H+ [cytosol]
   Genes: WP_040240570.1

16. Diacetyl transport out via proton antiport
   H+ [extracellular space] + Diacetyl [cytosol] -> H+ [cytosol] + Diacetyl [extracellular space]

17. D-alanine transport via proton symport
   D-Alanine [extracellular space] + H+ [extracellular space] <-> D-Alanine [cytosol] + H+ [cytosol]
   Genes: WP_040240075.1

18. Dodecanoate transport via proton symport
   Dodecanoate (n-C12:0) [periplasm] + H+ [periplasm] -> Dodecanoate (n-C12:0) [cytosol] + H+ [cytosol]
   Genes: WP_040242373.1

19. Ferric iron uptake, plasma membrane
   Fe3+ [extracellular space] -> Fe3+ [cytosol]
   Genes: WP_040240214.1 and WP_040240220.1 and WP_052444891.1

20. Folate transport via proton simport
   H+ [extracellular space] + Folate [extracellular space] <-> H+ [cytosol] + Folate [cytosol]

21. D-fructose transport via PEP:Pyr PTS
   Phosphoenolpyruvate [cytosol] + D-Fructose [extracellular space] -> D-Fructose 1-phosphate [cytosol] + Pyruvate [cytosol]
   Genes: (WP_040242588.1 and WP_040242592.1) or (WP_040241845.1 and WP_040241850.1 and WP_040242465.1)

22. D-fructose transport in via proton symport (periplasm)
   D-Fructose [periplasm] + H+ [periplasm] -> D-Fructose [cytosol] + H+ [cytosol]
   Genes: WP_040243567.1

23. Galactarate transport in via proton symport
   H+ [extracellular space] + D Galactarate [extracellular space] -> H+ [cytosol] + D Galactarate [cytosol]

24. D galactose transport in via proton symport
   D-Galactose [extracellular space] + H+ [extracellular space] -> D-Galactose [cytosol] + H+ [cytosol]
   Genes: WP_040239218.1

25. D-glucose transport via ABC system, EC 3.6.3.17
   ATP [cytosol] + H2O [cytosol] + D-Glucose [extracellular space] -> ADP [cytosol] + D-Glucose [cytosol] + H+ [cytosol] + Phosphate [cytosol]
   Genes: WP_040239646.1 and WP_040239650.1 and WP_052445029.1

26. D-gluconate transport via proton symport, reversible
   D-Gluconate [extracellular space] + H+ [extracellular space] <-> D-Gluconate [cytosol] + H+ [cytosol]
   Genes: WP_040240726.1

27. L-glutamine transport via ABC system, EC 3.6.3.21
   ATP [cytosol] + H2O [cytosol] + L-Glutamine [extracellular space] -> ADP [cytosol] + L-Glutamine [cytosol] + H+ [cytosol] + Phosphate [cytosol]
   Genes: WP_040240247.1 and WP_040240248.1 and WP_082021409.1

28. L-glutamate transport via ABC system, EC 3.6.3.21
   ATP [cytosol] + H2O [cytosol] + L-Glutamate [extracellular space] -> ADP [cytosol] + L-Glutamate [cytosol] + H+ [cytosol] + Phosphate [cytosol]
   Genes: WP_040240249.1 and WP_040240617.1

29. L glutamate transport via proton symport  reversible
   L-Glutamate [extracellular space] + H+ [extracellular space] <-> L-Glutamate [cytosol] + H+ [cytosol]
   Genes: WP_052445159.1

30. Na+/glutamate symport
   L-Glutamate [extracellular space] + Sodium [extracellular space] -> L-Glutamate [cytosol] + Sodium [cytosol]
   Genes: WP_052445159.1

31. Glycine betaine transport via ABC system
   ATP [cytosol] + H2O [cytosol] + Glycine betaine [extracellular space] -> ADP [cytosol] + Glycine betaine [cytosol] + H+ [cytosol] + Phosphate [cytosol]
   Genes: (WP_040239979.1 and WP_040241192.1 and WP_040242042.1) or (WP_040243037.1 and WP_040243039.1 and WP_052445050.1 and WP_052445051.1)

32. Glycine betaine transport via proton symport, reversible
   Glycine betaine [extracellular space] + H+ [extracellular space] <-> Glycine betaine [cytosol] + H+ [cytosol]
   Genes: WP_040239669.1

33. Sn-Glycerol 3-phosphate transport via ABC system, EC 3.6.3.20
   ATP [cytosol] + H2O [cytosol] + Glycerol 3-phosphate [extracellular space] -> ADP [cytosol] + Glycerol 3-phosphate [cytosol] + H+ [cytosol] + Phosphate [cytosol]
   Genes: WP_040242729.1 and WP_040242731.1 and WP_040242733.1 and WP_052445029.1

34. Glycerol transport via uniport (facilitated diffusion)
   Glycerol [extracellular space] -> Glycerol [cytosol]
   Genes: WP_098060056.1

35. Hexadecanoate transport via proton symport
   H+ [periplasm] + Hexadecanoate (n-C16:0) [periplasm] -> H+ [cytosol] + Hexadecanoate (n-C16:0) [cytosol]
   Genes: WP_040243106.1 or WP_040244740.1

36. Indoleacetaldehyde transport  extracellular
   Indole 3 acetaldehyde [cytosol] <-> Indole 3 acetaldehyde [extracellular space]

37. Potassium transport via uniport (facilitated diffusion)
   Potassium [extracellular space] -> Potassium [cytosol]
   Genes: WP_040239733.1

38. L leucine reversible transport via proton symport
   H+ [extracellular space] + L-Leucine [extracellular space] <-> H+ [cytosol] + L-Leucine [cytosol]

39. L-leucine transport in via sodium symport
   L-Leucine [periplasm] + Sodium [periplasm] <-> L-Leucine [cytosol] + Sodium [cytosol]

40. L LACt3
   L-Lactate [cytosol] + H+ [extracellular space] -> H+ [cytosol] + L-Lactate [extracellular space]
   Genes: WP_040244319.1

41. L lysine transport out via proton antiport reversible
   L-Lysine [cytosol] + H+ [extracellular space] -> H+ [cytosol] + L-Lysine [extracellular space]
   Genes: WP_040240397.1

42. Namalate symporter
   L-Malate [extracellular space] + Sodium [extracellular space] -> L-Malate [cytosol] + Sodium [cytosol]
   Genes: WP_040239720.1

43. Maltose transport via ABC system, EC 3.6.3.19
   ATP [cytosol] + H2O [cytosol] + Maltose [extracellular space] -> ADP [cytosol] + H+ [cytosol] + Maltose [cytosol] + Phosphate [cytosol]
   Genes: WP_040239646.1 and WP_040239650.1 and WP_052445029.1

44. MALTHPabc
   ATP [cytosol] + H2O [cytosol] + Maltoheptaose [extracellular space] -> ADP [cytosol] + H+ [cytosol] + Maltoheptaose [cytosol] + Phosphate [cytosol]
   Genes: WP_040239646.1 and WP_040239650.1 and WP_052445029.1

45. MAN1P transport inout via proton symport
   H+ [extracellular space] + D-Mannose 1-phosphate [extracellular space] <-> H+ [cytosol] + D-Mannose 1-phosphate [cytosol]

46. L-methionine transport via ABC system
   ATP [cytosol] + H2O [cytosol] + L-Methionine [extracellular space] -> ADP [cytosol] + H+ [cytosol] + L-Methionine [cytosol] + Phosphate [cytosol]
   Genes: WP_040241601.1 and WP_040241602.1 and WP_052444959.1

47. Magnesium transport in/out via permease (no H+)
   Magnesium [extracellular space] -> Magnesium [cytosol]
   Genes: WP_040241856.1 or WP_040242545.1

48. Manganese transport via ABC system, EC 3.6.3.35
   ATP [cytosol] + H2O [cytosol] + Mn2+ [extracellular space] -> ADP [cytosol] + H+ [cytosol] + Mn2+ [cytosol] + Phosphate [cytosol]
   Genes: WP_040240678.1

49. Manganese transport in via proton symport
   H+ [extracellular space] + Mn2+ [extracellular space] -> H+ [cytosol] + Mn2+ [cytosol]
   Genes: WP_040244565.1

50. NADH: quinone oxidoreductas, NQR-type
   4 H+ [cytosol] + Sodium [cytosol] + NADH [cytosol] + Ubiquinone-8 [cytosol] -> NAD+ [cytosol] + Ubiquinol-8 [cytosol] + 3 H+ [periplasm] + Sodium [periplasm]
   Genes: WP_040243699.1 and WP_040243701.1 and WP_040243703.1 and WP_040243706.1 and WP_040243708.1 and WP_098060082.1

51. Sodium proton antiporter (H:NA is 2)
   Sodium [cytosol] + 2 H+ [extracellular space] -> 2 H+ [cytosol] + Sodium [extracellular space]
   Genes: WP_040243598.1

52. Ammonia ireversible transport (periplasm)
   H+ [periplasm] + Ammonium [periplasm] -> H+ [cytosol] + Ammonium [cytosol]
   Genes: WP_040240105.1

53. Nickel transport via ABC system, EC 3.6.3.24
   ATP [cytosol] + H2O [cytosol] + Nickel [extracellular space] -> ADP [cytosol] + H+ [cytosol] + Nickel [cytosol] + Phosphate [cytosol]

54. O-antigen unit (O5) translocase
   H+ [periplasm] + Undecaprenyl diphosphate galactose-rhamnose-mannose-abequose-acetyl [cytosol] -> H+ [cytosol] + Undecaprenyl diphosphate galactose-rhamnose-mannose-abequose-acetyl [periplasm]

55. O-antigen unit (O5) translocase
   Undecaprenyl diphosphate galactose-rhamnose-mannose-abequose-acetyl [periplasm] -> Undecaprenyl diphosphate galactose-rhamnose-mannose-abequose-acetyl [extracellular space]

56. Octadecanoate transport via proton symport
   H+ [periplasm] + Octadecanoate (n-C18:0) [periplasm] -> H+ [cytosol] + Octadecanoate (n-C18:0) [cytosol]
   Genes: WP_040243832.1

57. Octadecenoate transport via proton symport
   H+ [periplasm] + Octadecenoate (n-C18:1) [periplasm] -> H+ [cytosol] + Octadecenoate (n-C18:1) [cytosol]
   Genes: WP_040243832.1

58. PACt2r
   H+ [extracellular space] + Phenylacetic acid [extracellular space] <-> H+ [cytosol] + Phenylacetic acid [cytosol]

59. Pdima translocase
   Phthiocerol dimycocerosate A (Mtb) [cytosol] -> Phthiocerol dimycocerosate A (Mtb) [extracellular space]

60. Phosphate transport via ABC system, EC 3.6.3.27
   ATP [cytosol] + H2O [cytosol] + Phosphate [extracellular space] -> ADP [cytosol] + H+ [cytosol] + 2 Phosphate [cytosol]
   Genes: WP_040243820.1 or (WP_040243817.1 and WP_040243818.1 and WP_082021364.1 and WP_082021400.1)

61. L-proline transport via ABC system
   ATP [cytosol] + H2O [cytosol] + L-Proline [extracellular space] -> ADP [cytosol] + H+ [cytosol] + Phosphate [cytosol] + L-Proline [cytosol]
   Genes: WP_040239979.1 and WP_040241192.1 and WP_040242042.1

62. QUINtex
   Quinate [extracellular space] <-> Quinate [periplasm]

63. D-ribose transport via ABC system, EC 3.6.3.17
   ATP [cytosol] + H2O [cytosol] + D-Ribose [extracellular space] -> ADP [cytosol] + H+ [cytosol] + Phosphate [cytosol] + D-Ribose [cytosol]
   Genes: WP_040239646.1 and WP_040239650.1 and WP_052445029.1

64. Sulfate transport in via proton symport
   H+ [extracellular space] + Sulfate [extracellular space] -> H+ [cytosol] + Sulfate [cytosol]
   Genes: WP_040241396.1 or WP_040242830.1

65. Sulfur diffusion
   Sulfur [extracellular space] <-> Sulfur [cytosol]
   Genes: none (spontaneous)

66. Sulfate transport via ABC system, EC 3.6.3.25
   ATP [cytosol] + H2O [cytosol] + Sulfate [extracellular space] -> ADP [cytosol] + H+ [cytosol] + Phosphate [cytosol] + Sulfate [cytosol]
   Genes: WP_052445000.1

67. Thymidine transport in via proton symport
   H+ [extracellular space] + Thymidine [extracellular space] -> H+ [cytosol] + Thymidine [cytosol]
   Genes: WP_040240570.1

68. Trehalose  transport via ABC system
   ATP [cytosol] + H2O [cytosol] + Trehalose [extracellular space] -> ADP [cytosol] + H+ [cytosol] + Phosphate [cytosol] + Trehalose [cytosol]
   Genes: WP_040239646.1 and WP_040239650.1 and WP_052445029.1

69. Thiosulfate transport via ABC system, EC 3.6.3.25
   ATP [cytosol] + H2O [cytosol] + Thiosulfate [extracellular space] -> ADP [cytosol] + H+ [cytosol] + Phosphate [cytosol] + Thiosulfate [cytosol]
   Genes: WP_052445000.1

70. Tetradecanoate transport via proton symport
   H+ [periplasm] + Tetradecanoate (n-C14:0) [periplasm] -> H+ [cytosol] + Tetradecanoate (n-C14:0) [cytosol]
   Genes: WP_040242373.1

71. Uracil transport in via proton symport
   H+ [extracellular space] + Uracil [extracellular space] -> H+ [cytosol] + Uracil [cytosol]
   Genes: WP_040240531.1 or WP_040240944.1

72. Xanthine transport in via proton symport
   H+ [extracellular space] + Xanthine [extracellular space] -> H+ [cytosol] + Xanthine [cytosol]
   Genes: WP_040243489.1

73. D-xylose transport via ABC system
   ATP [cytosol] + H2O [cytosol] + D-Xylose [extracellular space] -> ADP [cytosol] + H+ [cytosol] + Phosphate [cytosol] + D-Xylose [cytosol]
   Genes: (WP_040239646.1 and WP_040239650.1 and WP_052445029.1) or (WP_040242448.1 and WP_040243179.1 and WP_040244636.1)

74. D-xylose transport in via proton symport
   H+ [extracellular space] + D-Xylose [extracellular space] -> H+ [cytosol] + D-Xylose [cytosol]
   Genes: WP_040239218.1

75. Zinc transport via ABC system, EC 3.6.3.5
   ATP [cytosol] + H2O [cytosol] + Zinc [extracellular space] -> ADP [cytosol] + H+ [cytosol] + Phosphate [cytosol] + Zinc [cytosol]
   Genes: WP_040240678.1